Tryptophan metabolism - Acidihalobacter ferrooxydans
KEGG pathway afy00380
Organism: Acidihalobacter ferrooxydans (Prokaryotes > Bacteria > other Gammaproteobacteria > Acidihalobacter)
Projected from a reference pathway through KEGG orthologs, so not all of it need apply to this organism.
Class: Metabolism > Amino acid metabolism

Reactions:
* 5-Hydroxy-L-tryptophan => Serotonin. 5-Hydroxy-L-tryptophan <=> Serotonin + CO2 (R02701, EC 4.1.1.28). Catalysed by aromatic-L-amino-acid/L-tryptophan decarboxylase: BW247_03355.
* L-Tryptophan => Tryptamine. L-Tryptophan <=> Tryptamine + CO2 (R00685, EC 4.1.1.105, 4.1.1.28). Catalysed by aromatic-L-amino-acid/L-tryptophan decarboxylase: BW247_03355.
* 2-Oxoadipate => Glutaryl-CoA. 2-Oxoadipate + CoA + NAD+ <=> Glutaryl-CoA + CO2 + NADH + H+ (R01933, EC 1.2.1.-). Catalysed by dihydrolipoyl dehydrogenase: BW247_04555, BW247_12480, BW247_13200, BW247_14855, BW247_15640; 2-oxoglutarate dehydrogenase E2 component (dihydrolipoamide succinyltransferase): BW247_15635.
* 5-Hydroxykynurenine => 5-Hydroxykynurenamine. 5-Hydroxykynurenamine + CO2 <=> 5-Hydroxykynurenine (R04909, EC 4.1.1.28). Catalysed by aromatic-L-amino-acid/L-tryptophan decarboxylase: BW247_03355.
